Isopentenyl diphosphate biosynthesis via DXP pathway in Shimia abyssi

Class: Isoprenoid biosynthesis. Proteins placed by automatic annotation (unreviewed entries).

Sub-pathway: isopentenyl diphosphate from 1-deoxy-D-xylulose 5-phosphate
Step 1 of 6: 1-deoxy-D-xylulose-5-phosphate reductoisomerase (EC 1.1.1.267). Genes: dxr (CLV88_11876, A0A2P8F6R0)
  2-C-methyl-D-erythritol 4-phosphate + NADP(+) = 1-deoxy-D-xylulose 5-phosphate + NADPH + H(+) [RHEA:13717]
Step 3 of 6: 4-(cytidine 5'-diphospho)-2-C-methyl-D-erythritol kinase (EC 2.7.1.148). Genes: ispE (CLV88_10261, A0A2P8FGT7)
  4-CDP-2-C-methyl-D-erythritol + ATP = 4-CDP-2-C-methyl-D-erythritol 2-phosphate + ADP + H(+) [RHEA:18437]
Step 4 of 6: 2-C-methyl-D-erythritol 2,4-cyclodiphosphate synthase (EC 4.6.1.12); 2-C-methyl-D-erythritol 4-phosphate cytidylyltransferase (EC 2.7.7.60). Genes: ispDF (CLV88_11820, A0A2P8F6K4)
  4-CDP-2-C-methyl-D-erythritol 2-phosphate = 2-C-methyl-D-erythritol 2,4-cyclic diphosphate + CMP [RHEA:23864]
  2-C-methyl-D-erythritol 4-phosphate + CTP + H(+) = 4-CDP-2-C-methyl-D-erythritol + diphosphate [RHEA:13429]
Step 5 of 6: (E)-4-hydroxy-3-methylbut-2-enyl-diphosphate synthase (flavodoxin) (EC 1.17.7.3). Genes: ispG (CLV88_103134, A0A2P8FFM3)
  (2E)-4-hydroxy-3-methylbut-2-enyl diphosphate + oxidized [flavodoxin] + H2O + 2 H(+) = 2-C-methyl-D-erythritol 2,4-cyclic diphosphate + reduced [flavodoxin] [RHEA:43604]
Step 6 of 6: 4-hydroxy-3-methylbut-2-enyl diphosphate reductase (EC 1.17.7.4). Genes: ispH (CLV88_11464, A0A2P8F860)
  dimethylallyl diphosphate + 2 oxidized [2Fe-2S]-[ferredoxin] + H2O = (2E)-4-hydroxy-3-methylbut-2-enyl diphosphate + 2 reduced [2Fe-2S]-[ferredoxin] + 2 H(+) [RHEA:24825]
  isopentenyl diphosphate + 2 oxidized [2Fe-2S]-[ferredoxin] + H2O = (2E)-4-hydroxy-3-methylbut-2-enyl diphosphate + 2 reduced [2Fe-2S]-[ferredoxin] + 2 H(+) [RHEA:24488]
